Organism: Paenibacillus glacialis. Proteins placed by automatic annotation (unreviewed entries).

Sub-pathway: (R)-pantoate from 3-methyl-2-oxobutanoate
Step 1 of 2: 3-methyl-2-oxobutanoate hydroxymethyltransferase (EC 2.1.2.11). Genes: panB (PGLA_06515, A0A168M732)
  (6R)-5,10-methylene-5,6,7,8-tetrahydrofolate + 3-methyl-2-oxobutanoate + H2O = 2-dehydropantoate + (6S)-5,6,7,8-tetrahydrofolate [RHEA:11824]

Sub-pathway: beta-alanine from L-aspartate
Step 1 of 1: aspartate 1-decarboxylase (EC 4.1.1.11). Genes: panD (PGLA_11725, A0A168KZ54), panD (PGLA_06525, A0A168M750)
  L-aspartate + H(+) = beta-alanine + CO2 [RHEA:19497]

Sub-pathway: (R)-pantothenate from (R)-pantoate and beta-alanine
Step 1 of 1: pantoate--beta-alanine ligase (AMP-forming) (EC 6.3.2.1). Genes: panC (PGLA_06520, A0A168M741)
  (R)-pantoate + beta-alanine + ATP = (R)-pantothenate + AMP + diphosphate + H(+) [RHEA:10912]

Pathway: (R)-pantothenate biosynthesis (cofactor biosynthesis) in Paenibacillus glacialis.
